Arachidonic acid metabolism in Krokinobacter sp. (strain 4H-3-7-5)
Subsystem of Path2Models BMID000000140497, a genome-scale metabolic model of Krokinobacter sp. (strain 4H-3-7-5). It holds 3 reactions and 4 genes.
The model assigns no subsystems; reactions are grouped by the KEGG pathway of their KEGG reaction, so a group may be only a fragment of its pathway. Arrows are two-way because the pipeline did not curate directions.

1. Phosphatidylcholine 2-acylhydrolase (MNXR48431_i), EC 3.1.1.4
   arachidonate + 1-acylglycerophosphocholine <=> a 1,2-diacyl-sn-glycero-3-phosphocholine + H2O  (intracellular)
   Genes: Krodi_2626

2. (5-Glutamyl)-peptide:amino-acid 5-glutamyltransferase (MNXR59551_i), EC 2.3.2.2
   H(+) + an L-amino acid + leukotriene C4 <=> 5-L-glutamyl amino acid + leukotriene D4  (intracellular)
   Genes: Krodi_2818 or MetaCyc_GHAF_2872_MONOMER

3. R05055 (MNXR3343_i), EC 2.3.2.-, 2.3.2.2, 3.4.13.19, 3.4.14.6
   H2O + leukotriene D4 <=> leukotriene E4(1-) + glycine  (intracellular)
   Genes: MetaCyc_GHAF_2721_MONOMER